Pathway: Pentose and glucuronate interconversions - Salinimonas iocasae
KEGG pathway salk00040
Organism: Salinimonas iocasae (Prokaryotes > Bacteria > other Gammaproteobacteria > Salinimonas)
The steps and any description are KEGG's general ones. This genome's genes are matched to them by orthology.
Class: Metabolism > Carbohydrate metabolism

Glucuronate degradation, glucuronate => pyruvate + glyceraldehyde-3P (module M00061, complete in this genome):
1. D-Glucuronate <=> D-Fructuronate (R01482, EC 5.3.1.12). Catalysed by glucuronate isomerase: uxaC (FBQ74_01355).
2. D-Fructuronate <=> D-Mannonate. D-Mannonate + NAD+ <=> D-Fructuronate + NADH + H+ (R02454, EC 1.1.1.57). Catalysed by fructuronate reductase: FBQ74_01350.
3. D-Mannonate <=> 2-Dehydro-3-deoxy-D-gluconate. D-Mannonate <=> 2-Dehydro-3-deoxy-D-gluconate + H2O (R05606, EC 4.2.1.8). Catalysed by mannonate dehydratase: FBQ74_01395.
4. 2-Dehydro-3-deoxy-D-gluconate <=> 2-Dehydro-3-deoxy-6-phospho-D-gluconate. ATP + 2-Dehydro-3-deoxy-D-gluconate <=> ADP + 2-Dehydro-3-deoxy-6-phospho-D-gluconate (R01541, EC 2.7.1.45). Catalysed by 2-dehydro-3-deoxygluconokinase: FBQ74_01345.
5. 2-Dehydro-3-deoxy-6-phospho-D-gluconate <=> Pyruvate + D-Glyceraldehyde 3-phosphate. 2-Dehydro-3-deoxy-6-phospho-D-gluconate <=> D-Glyceraldehyde 3-phosphate + Pyruvate (R05605, EC 4.1.2.14). Catalysed by 2-dehydro-3-deoxyphosphogluconate aldolase / (4S)-4-hydroxy-2-oxoglutarate aldolase: FBQ74_07525.

Further reactions:
- UDP-glucose <=> UDP-glucuronate. UDP-glucose + H2O + 2 NAD+ <=> UDP-glucuronate + 2 NADH + 2 H+ (R00286, EC 1.1.1.22). Catalysed by UDPglucose 6-dehydrogenase: FBQ74_13050.
- D-Xylulose <=> D-Xylulose 5-phosphate. ATP + D-Xylulose <=> ADP + D-Xylulose 5-phosphate (R01639, EC 2.7.1.17). Catalysed by xylulokinase: xylB (FBQ74_00435).
- D-Glucose 1-phosphate => UDP-glucose. UTP + D-Glucose 1-phosphate <=> Diphosphate + UDP-glucose (R00289, EC 2.7.7.9). Catalysed by UTP--glucose-1-phosphate uridylyltransferase: galU (FBQ74_13045).
- D-Galacturonate <=> D-Tagaturonate (R01983, EC 5.3.1.12). Catalysed by glucuronate isomerase: uxaC.
- D-Xylose => D-Xylonolactone. D-Xylose + NAD+ <=> D-Xylonolactone + NADH + H+ (R01429, EC 1.1.1.175). Catalysed by D-xylose 1-dehydrogenase: FBQ74_03145.
- D-Xylonolactone <=> D-Xylonate. D-Xylonolactone + H2O <=> D-Xylonate (R02427, EC 3.1.1.110). Catalysed by xylono-1,5-lactonase: FBQ74_03155.
- D-Xylose <=> D-Xylulose (R01432, EC 5.3.1.5). Catalysed by xylose isomerase: xylA (FBQ74_00430).
- D-Ribulose 5-phosphate <=> D-Xylulose 5-phosphate (R01529, EC 5.1.3.1). Catalysed by ribulose-phosphate 3-epimerase: FBQ74_15650.
- D-Ribulose <=> D-Ribulose 5-phosphate. ATP + D-Ribulose <=> ADP + D-Ribulose 5-phosphate (R01526, EC 2.7.1.16). Catalysed by L-ribulokinase: FBQ74_03030.
- L-Arabinose <=> L-Ribulose (R01761, EC 5.3.1.4). Catalysed by L-arabinose isomerase: araA (FBQ74_03040).
- L-Ribulose <=> L-Ribulose 5-phosphate. ATP + L-Ribulose <=> ADP + L-Ribulose 5-phosphate (R02439, EC 2.7.1.16). Catalysed by L-ribulokinase: FBQ74_03030.
- L-Ribulose 5-phosphate <=> D-Xylulose 5-phosphate (R05850, EC 5.1.3.4). Catalysed by L-ribulose-5-phosphate 4-epimerase: FBQ74_03035.

Modules complete in this genome:
- Glucuronate degradation, glucuronate => pyruvate + glyceraldehyde-3P (M00061)
